Glycine, serine and threonine metabolism in Pseudoalteromonas ulvae TC14
Subsystem of EMBL GEMs Pseudoalteromonas ulvae TC14, a genome-scale metabolic model of Pseudoalteromonas ulvae TC14. It holds 3 reactions and 1 gene.
The model file names no subsystems; reactions are grouped by the subsystem or pathway that their identifiers have in BiGG, VMH, KEGG or MetaCyc, so a group may be only a fragment of its pathway.

reaction | equation | compartment | EC | gene rule | PMID
BETALDHx: Betaine-aldehyde dehydrogenase | Betaine aldehyde + H2O + Nicotinamide adenine dinucleotide -> Glycine betaine + 2 H+ + Nicotinamide adenine dinucleotide - reduced | cytosol | 1.2.1.8 | - | -
LPD5: Dihydrolipoamide dehydrogenase | Nicotinamide adenine dinucleotide + Dihydrolipoyl carrier protein LarG -> H+ + Nicotinamide adenine dinucleotide - reduced + Lipoyl carrier protein LarG | cytosol | - | - | -
SER_AL: SER AL | L-Serine -> H+ + Pyruvate + Ammonia | cytosol | 4.3.1.19 | WP_086744786.1 | -